Sulfur relay system - Paraburkholderia tropica
KEGG pathway ptro04122
Organism: Paraburkholderia tropica (Prokaryotes > Bacteria > Betaproteobacteria > Paraburkholderia)
Derived from the reference map by orthology, which does not show that the pathway is active here.
Only part of this genome's gene assignments is listed here.
Class: Genetic Information Processing > Folding, sorting and degradation

Interactions and regulation (reference wiring, genes placed by orthology):
  Key: -> activation, -| inhibition, => induced expression, =| repressed expression, --- binding, -+- dissociation, ..> indirect effect, -/- lost interaction, ... state change.
  G5S35_05855 [iscS]/G5S35_27015 [iscS] -> G5S35_22525 [TST]/G5S35_28770 [TST]
  G5S35_05855 [iscS]/G5S35_27015 [iscS] -> G5S35_22945 [tusA]
  moaD --- moeB
  moaD -> G5S35_07825 [MOCS2B]/G5S35_24585 [MOCS2B]
  G5S35_05855 [iscS]/G5S35_27015 [iscS] -> moeB

Genes:
  mnmA (G5S35_02100): tRNA-uridine 2-sulfurtransferase [K00566; EC 2.8.1.13]
  G5S35_22525: thiosulfate/3-mercaptopyruvate sulfurtransferase [K01011; EC 2.8.1.1, 2.8.1.2]
  G5S35_28770: thiosulfate/3-mercaptopyruvate sulfurtransferase [K01011; EC 2.8.1.1, 2.8.1.2]
  thiS (G5S35_13110): sulfur carrier protein [K03154]
  G5S35_07825: molybdopterin synthase catalytic subunit [K03635; EC 2.8.1.12]
  G5S35_24585: molybdopterin synthase catalytic subunit [K03635; EC 2.8.1.12]
  moaD (G5S35_07830): sulfur-carrier protein [K03636]
  moaA (G5S35_10055): GTP 3',8-cyclase MoaA [K03639; EC 4.1.99.22]
  moaA (G5S35_24580): GTP 3',8-cyclase MoaA [K03639; EC 4.1.99.22]
  mog (G5S35_10280): molybdopterin adenylyltransferase [K03831; EC 2.7.7.75]
  G5S35_22945: sulfurtransferase TusA family protein [K04085; EC 2.8.1.-]
  G5S35_05855: cysteine desulfurase [K04487; EC 2.8.1.7]
  G5S35_27015: cysteine desulfurase [K04487; EC 2.8.1.7]
  moeB (G5S35_01225): molybdopterin-synthase adenylyltransferase [K21029; EC 2.7.7.80]
